Organism: Paenibacillus lautus. Proteins placed by automatic annotation (unreviewed entries).

Sub-pathway: dimethylallyl diphosphate from (2E)-4-hydroxy-3-methylbutenyl diphosphate
Step 1 of 1: 4-hydroxy-3-methylbut-2-enyl diphosphate reductase (EC 1.17.7.4). Genes: ispH (D5F53_04535, A0A385TXI6)
  isopentenyl diphosphate + 2 oxidized [2Fe-2S]-[ferredoxin] + H2O = (2E)-4-hydroxy-3-methylbut-2-enyl diphosphate + 2 reduced [2Fe-2S]-[ferredoxin] + 2 H(+) [RHEA:24488]
  dimethylallyl diphosphate + 2 oxidized [2Fe-2S]-[ferredoxin] + H2O = (2E)-4-hydroxy-3-methylbut-2-enyl diphosphate + 2 reduced [2Fe-2S]-[ferredoxin] + 2 H(+) [RHEA:24825]

Pathway: dimethylallyl diphosphate biosynthesis (isoprenoid biosynthesis) in Paenibacillus lautus.
